Cell cycle organisation > cell cycle control > cyclin-dependent regulation > cyclin activities > cyclin (CYCP)
Brachypodium distachyon, MapMan bin assignment (PLAZA 5.0)

Identifier: 13.1.1.1.7
Parent bin: Cell cycle organisation > cell cycle control > cyclin-dependent regulation > cyclin activities

Genes assigned to this bin (8):
- Bradi5g22710
- LOC100824073 (cyclin-P3-1)
- LOC100828041 (cyclin-P4-1)
- LOC100828499 (cyclin-P4-1)
- LOC100829155 (cyclin-P4-1)
- LOC100835427 (cyclin-P4-1)
- LOC100837223 (cyclin-P2-1)
- LOC100840426 (cyclin-P4-1)
